7-cyano-7-deazaguanine biosynthesis in Macrococcus lamae

Class: Purine metabolism. Proteins placed by automatic annotation (unreviewed entries).

Member: 6-carboxytetrahydropterin synthase (EC 4.1.2.50). Genes: queD (ERX29_03825, A0A4R6BV99)
  7,8-dihydroneopterin 3'-triphosphate + H2O = 6-carboxy-5,6,7,8-tetrahydropterin + triphosphate + acetaldehyde + 2 H(+) [RHEA:27966]
Member: 7-carboxy-7-deazaguanine synthase (EC 4.3.99.3). Genes: queE (ERX29_03830, A0A4R6BVM0)
  6-carboxy-5,6,7,8-tetrahydropterin + H(+) = 7-carboxy-7-carbaguanine + NH4(+) [RHEA:27974]
Member: 7-cyano-7-deazaguanine synthase (EC 6.3.4.20). Genes: queC (ERX29_03820, A0A4V3BFC6)
  7-carboxy-7-carbaguanine + NH4(+) + 2 ATP = 7-cyano-7-carbaguanine + 2 AMP + 2 diphosphate + 2 H(+) [RHEA:27982]
